Alternate Carbon Metabolism in Flavobacterium succinicans LMG 10402
Subsystem of EMBL GEMs Flavobacterium succinicans LMG 10402, a genome-scale metabolic model of Flavobacterium succinicans LMG 10402. It holds 65 reactions and 49 genes.
The model file names no subsystems; reactions are grouped by the subsystem or pathway that their identifiers have in BiGG, VMH, KEGG or MetaCyc, so a group may be only a fragment of its pathway.

- 5-Dehydro-D-gluconate + H+ + NADPH ⇌ D-Gluconate + NADP+ in the cytosol. 5-dehydro-D-gluconate reductase (EC 1.1.1.69), no gene assigned.
- D-Ribulose 5-phosphate ⇌ D-Arabinose 5-phosphate in the cytosol. Arabinose-5-phosphate isomerase (EC 5.3.1.13), encoded by WP_024982398.1.
- 1,4-alpha-D-glucan → Maltohexaose in the periplasm. Alpha-amylase (periplasm), encoded by WP_024981095.1 or WP_024982203.1.
- N-acetylmuramate 6-phosphate + H2O → N-Acetyl-D-glucosamine 6-phosphate + D-Lactate in the cytosol. N-acetylmuramate 6-phosphate hydrolase (EC 4.2.1.126), encoded by WP_024980021.1.
- N-Acetyl-D-glucosamine 6-phosphate + H2O → Acetate + D-Glucosamine 6-phosphate in the cytosol. N-acetylglucosamine-6-phosphate deacetylase (EC 3.5.1.25), encoded by WP_024982495.1.
- D-Glucosamine 6-phosphate + H2O → D-Fructose 6-phosphate + Ammonium in the cytosol. Glucosamine-6-phosphate deaminase (EC 3.5.99.6), encoded by WP_024982494.1.
- D-Mannose 6-phosphate ⇌ D-Fructose 6-phosphate in the cytosol. Mannose-6-phosphate isomerase (EC 5.3.1.8), encoded by WP_024982408.1 or WP_081764662.1.
- N-Acetyl-D-mannosamine 6-phosphate ⇌ N-Acetyl-D-glucosamine 6-phosphate in the cytosol. N-acetylmannosamine 6-phosphate epimerase (EC 5.1.3.9), no gene assigned.
- N-Acetylneuraminate → N-Acetyl-D-mannosamine + Pyruvate in the cytosol. N-Acetylneuraminate lyase (EC 4.1.3.3), encoded by WP_024982501.1.
- N-Acetyl-D-mannosamine + ATP → N-Acetyl-D-mannosamine 6-phosphate + ADP + H+ in the cytosol. N-acetyl-D-mannosamine kinase (EC 2.7.1.60), no gene assigned.
- Methylisocitrate ⇌ Pyruvate + Succinate in the cytosol. Methylisocitrate lyase (EC 4.1.3.30), no gene assigned.
- H2O + NAD+ + Phenylacetaldehyde ⇌ 2 H+ + NADH + Phenylacetic acid in the cytosol. Aldehyde dehydrogenase (phenylacetaldehyde, NAD) (EC 1.2.1.5), encoded by WP_024981629.1.
- Allantoate + 2 H+ + 2 H2O → CO2 + 2 Ammonium + (-)-Ureidoglycolate in the cytosol. Allantoate amidohydrolase (EC 3.5.3.9), no gene assigned.
- D Arabinose ⇌ D-Ribulose in the cytosol. L-fucose isomerase (EC 5.3.1.3), encoded by WP_024980455.1.
- 2-Dehydro-3-deoxy-D-gluconate + ATP → 2-Dehydro-3-deoxy-D-gluconate 6-phosphate + ADP + H+ in the cytosol. 2-dehydro-3-deoxygluconokinase (EC 2.7.1.45), encoded by WP_024982702.1.
- 2,4-Dihydroxyhept-2-enedioate → Pyruvate + Succinic semialdehyde in the cytosol. 2,4-dihydroxyhept-2-ene-1,7-dioic acid aldolase (EC 4.1.2.52), no gene assigned.
- D-tartrate → H2O + Oxaloacetate in the cytosol. D(-)-tartrate dehydratase (EC 4.2.1.81), encoded by WP_024980597.1.
- H2O + Oxaloacetate + Propanoyl-CoA → 2-Methylcitrate + CoA + H+ in the cytosol. 2-methylcitrate synthase (EC 2.3.3.5), no gene assigned.
- 2-Methylcitrate → Cis-2-Methylaconitate + H2O in the cytosol. 2-methylcitrate dehydratase (EC 4.2.1.79), no gene assigned.
- Cis-2-Methylaconitate + H2O ⇌ Methylisocitrate in the cytosol. 2-methylisocitrate dehydratase (EC 4.2.1.99), encoded by WP_024982070.1.
- Butanoyl-CoA + FAD + H2O + NAD+ → Acetoacetyl-CoA + FADH2 + H+ + NADH in the cytosol. Fatty acid oxidation (Butanoyl-CoA ), no gene assigned.
- H2O + Sucrose 6-phosphate → D-Fructose + D-Glucose 6-phosphate in the cytosol. Beta-fructofuranosidase (EC 3.2.1.26), no gene assigned.
- ATP + D-Fructose → ADP + D-Fructose 6-phosphate + H+ in the cytosol. Hexokinase (D-fructose:ATP) (EC 2.7.1.4), no gene assigned.
- D-Glucose 1-phosphate ⇌ D-Glucose 6-phosphate in the cytosol. Phosphoglucomutase (EC 5.4.2.5), encoded by WP_024980802.1 or WP_024982153.1.
- Glycerol 3-phosphate + NADP+ ⇌ Dihydroxyacetone phosphate + H+ + NADPH in the cytosol. Glycerol-3-phosphate dehydrogenase (NADP) (EC 1.1.1.94), encoded by WP_024979802.1.
- Dihydroxyacetone phosphate + H2O → Dihydroxyacetone + Phosphate in the cytosol. Alkaline phosphatase (EC 3.1.3.2), encoded by WP_024982626.1.
- Dihydroxyacetone + Phosphoenolpyruvate → Dihydroxyacetone phosphate + Pyruvate in the cytosol. Dihydroxyacetone phosphotransferase (EC 2.7.1.121), no gene assigned.
- D-Tagatose 1,6-biphosphate ⇌ Dihydroxyacetone phosphate + Glyceraldehyde 3-phosphate in the cytosol. Tagatose-bisphosphate aldolase (EC 4.1.2.40), no gene assigned.
- Alpha-D-Galactose 1-phosphate + H2O → D-Galactose + Phosphate in the periplasm. D-galactose 1-phosphatase (EC 3.1.3.94), encoded by WP_024982548.1.
- H2O + Melibiose → D-Galactose + D-Glucose in the cytosol. A-galactosidase (melibiose) (EC 3.2.1.22), encoded by WP_024982204.1.
- ATP + D-Galactose ⇌ ADP + Alpha-D-Galactose 1-phosphate + H+ in the cytosol. Galactokinase (EC 2.7.1.6), encoded by WP_024979868.1.
- Alpha-D-Galactose 1-phosphate + UDPglucose ⇌ D-Glucose 1-phosphate + UDPgalactose in the cytosol. UDPglucose--hexose-1-phosphate uridylyltransferase (EC 2.7.7.12), encoded by WP_024979869.1.
- UDPglucose ⇌ UDPgalactose in the cytosol. UDPglucose 4-epimerase (EC 5.1.3.2), encoded by WP_024981272.1 or WP_024981387.1 or WP_024981893.1 or WP_035717582.1 or WP_035717586.1.
- Galactitol 1-phosphate + NAD+ ⇌ H+ + NADH + D-Tagatose 6-phosphate in the cytosol. Galactitol-1-phosphate dehydrogenase (EC 1.1.1.251, 1.1.1.), no gene assigned.
- ATP + D-Tagatose 6-phosphate → ADP + H+ + D-Tagatose 1,6-biphosphate in the cytosol. Phosphofructokinase (EC 2.7.1.56), encoded by WP_024979966.1 or WP_024981855.1.
- ATP + D-Mannose → ADP + H+ + D-Mannose 6-phosphate in the cytosol. Hexokinase (D-mannose:ATP) (EC 2.7.1.7), no gene assigned.
- D-Mannose 1-phosphate ⇌ D-Mannose 6-phosphate in the cytosol. Phosphomannomutase (EC 5.4.2.8), encoded by WP_024980893.1 or WP_024981354.1.
- Hydroxypyruvate ⇌ 2-Hydroxy-3-oxopropanoate in the cytosol. Hydroxypyruvate isomerase (EC 5.3.1.22), no gene assigned.
- 2-Hydroxy-3-oxopropanoate + H+ + NADH ⇌ (R)-Glycerate + NAD+ in the cytosol. Tartronate semialdehyde reductase (EC 1.1.1.60), no gene assigned.
- H+ + Hydroxypyruvate + NADH → (R)-Glycerate + NAD+ in the cytosol. Hydroxypyruvate reductase (NADH) (EC 1.1.1.81), encoded by WP_024981050.1.
- Myo-Inositol + NADP+ ⇌ H+ + NADPH + 2-Inosose in the cytosol. Ketoinositol reductase, encoded by WP_024979874.1.
- H2O + Lactose → D-Galactose + D-Glucose in the cytosol. B-galactosidase (EC 3.2.1.23), encoded by WP_024979867.1 or WP_024982428.1.
- H2O + Lactose → D-Galactose + D-Glucose in the periplasm. B-galactosidase (EC 3.2.1.23), encoded by WP_024980036.1 or WP_024982428.1.
- H2O + L-Lactaldehyde + NAD+ → 2 H+ + L-Lactate + NADH in the cytosol. Lactaldehyde dehydrogenase (EC 1.2.1.22), no gene assigned.
- H+ + L-Lactaldehyde + NADH ⇌ (S)-Propane-1,2-diol + NAD+ in the cytosol. Lacaldehyde reductase (S-propane-1,2-diol forming) (EC 1.1.1.77), encoded by WP_024982089.1.
- H2O + Maltoheptaose → D-Glucose + Maltohexaose in the cytosol. Maltodextrin glucosidase (maltoheptaose) (EC 3.2.1.20), encoded by WP_024982204.1.
- H2O + Maltohexaose → D-Glucose + Maltopentaose in the cytosol. Maltodextrin glucosidase (maltohexaose) (EC 3.2.1.20), encoded by WP_024982204.1.
- H2O + Maltopentaose → D-Glucose + Maltotetraose in the cytosol. Maltodextrin glucosidase (maltopentaose) (EC 3.2.1.74), encoded by WP_024982204.1.
- H2O + Maltotetraose → D-Glucose + Maltotriose in the cytosol. Maltodextrin glucosidase (maltotetraose), encoded by WP_024982204.1.
- H2O + Maltotriose → D-Glucose + Maltose in the cytosol. Maltodextrin glucosidase (maltotriose) (EC 3.2.1.20), encoded by WP_024982204.1.
- Succinyl-CoA → (S)-Methylmalonyl-CoA in the cytosol. Methylmalonyl-CoA mutase, encoded by WP_024982351.1.
- H+ + (S)-Methylmalonyl-CoA → CO2 + Propanoyl-CoA in the cytosol. Methylmalonyl-CoA decarboxylase (EC 4.1.1.9), no gene assigned.
- 2-Oxobutanoate + CoA + Ferredoxin (oxidized form 4:2) ⇌ CO2 + H+ + Propanoyl-CoA + Ferredoxin (reduced form 4:2) in the cytosol. Pyruvate synthase, no gene assigned.
- (S)-3-Methyl-2-oxopentanoate + CoA + Ferredoxin (oxidized form 4:2) ⇌ CO2 + H+ + 2-Methylbutanoyl-CoA + Ferredoxin (reduced form 4:2) in the cytosol. 3-methyl-2-oxopentanoate dehydrogenase (ferredoxin), no gene assigned.
- Phosphate + Propanoyl-CoA → CoA + Propanoyl phosphate in the cytosol. Phosphate acetyltransferase (EC 2.3.1.8), encoded by WP_024982603.1.
- ADP + Propanoyl phosphate ⇌ ATP + Propionate (n-C3:0) in the cytosol. Propionate kinase (EC 2.7.2.15), encoded by WP_024982602.1.
- ATP + CoA + Propionate (n-C3:0) → ADP + Phosphate + Propanoyl-CoA in the cytosol. Acetate-CoA ligase (ADP-forming) (EC 6.2.1.13), encoded by WP_024982213.1.
- (R)-Methylmalonyl-CoA ⇌ (S)-Methylmalonyl-CoA in the cytosol. Methylmalonyl-CoA epimerase (EC 5.1.99.1), encoded by WP_024980294.1.
- Succinyl-CoA → (R)-Methylmalonyl-CoA in the cytosol. Methylmalonyl-CoA mutase (EC 5.4.99.2), encoded by WP_024982351.1.
- 2-Oxobutanoate + CoA → Formate + Propanoyl-CoA in the cytosol. 2-Oxobutanoate formate lyase (EC 2.3.1.54), encoded by WP_024982680.1 and WP_024982681.1.
- 2-Phosphoglycolate + H2O → Glycolate + Phosphate in the cytosol. Phosphoglycolate phosphatase (EC 3.1.3.18), encoded by WP_024979941.1 or WP_024982012.1 or WP_024982153.1.
- 2-Deoxy-D-ribose 1-phosphate ⇌ 2-Deoxy-D-ribose 5-phosphate in the cytosol. Phosphopentomutase 2 (deoxyribose) (EC 5.4.2.7), no gene assigned.
- 2-Deoxy-D-ribose 5-phosphate → Acetaldehyde + Glyceraldehyde 3-phosphate in the cytosol. Deoxyribose-phosphate aldolase (EC 4.1.2.4), encoded by WP_024980405.1.
- Acetaldehyde + H2O + NAD+ → Acetate + 2 H+ + NADH in the cytosol. Aldehyde dehydrogenase (acetaldehyde, NAD) (EC 1.2.1.5), encoded by WP_024980842.1 or WP_024981629.1 or WP_024982089.1 or WP_024982491.1.
- H2O + Alpha,alpha'-Trehalose 6-phosphate → D-Glucose 6-phosphate + D-Glucose in the cytosol. Trehalose-6-phosphate hydrolase (EC 3.2.1.93), encoded by WP_024981095.1.

Genes: WP_024982398.1, WP_024981095.1, WP_024982203.1, WP_024982213.1, WP_024980021.1, WP_024982501.1, WP_024982495.1, WP_024981629.1, WP_024980842.1, WP_024982089.1, WP_024982491.1, WP_024982626.1, WP_024980455.1, WP_024982702.1, WP_024980405.1, WP_024980597.1, WP_024979802.1, WP_024982494.1, WP_024982548.1, WP_024979868.1, WP_024982204.1, WP_024981050.1, WP_024979874.1, WP_024979867.1, WP_024982428.1, WP_024980036.1, WP_024982408.1, WP_081764662.1, WP_024982070.1, WP_024980294.1, WP_024982351.1, WP_024982680.1, WP_024982681.1, WP_024979966.1, WP_024981855.1, WP_024979941.1, WP_024982012.1, WP_024982153.1, WP_024980802.1, WP_024980893.1, WP_024981354.1, WP_024982602.1, WP_024982603.1, WP_024981272.1, WP_024981387.1, WP_024981893.1, WP_035717582.1, WP_035717586.1, WP_024979869.1